# Protein homeostasis > ubiquitin-proteasome system > ubiquitin-fold protein conjugation > URM conjugation > ubiquitin-fold protein (URM1)

Organism: Lupinus albus
Source: MapMan bin assignment (PLAZA 5.0)

Genes assigned to this bin (2):
- Lalb_Chr10g0097581
- Lalb_Chr17g0340031

Identifier: 19.2.2.7.1
Parent bin: Protein homeostasis > ubiquitin-proteasome system > ubiquitin-fold protein conjugation > URM conjugation
